1,4-dihydroxy-2-naphthoate biosynthesis in Mixta theicola

Class: Quinol/quinone metabolism. Proteins placed by automatic annotation (unreviewed entries).

Sub-pathway: 1,4-dihydroxy-2-naphthoate from chorismate
Step 2 of 7: 2-succinyl-5-enolpyruvyl-6-hydroxy-3-cyclohexene-1-carboxylic-acid synthase (EC 2.2.1.9). Genes: menD (COO59_09070, A0A2K1QAX4)
  isochorismate + 2-oxoglutarate + H(+) = 5-enolpyruvoyl-6-hydroxy-2-succinyl-cyclohex-3-ene-1-carboxylate + CO2 [RHEA:25593]
Step 3 of 7: 2-succinyl-6-hydroxy-2,4-cyclohexadiene-1-carboxylate synthase (EC 4.2.99.20). Genes: menH (COO59_09065, A0A2K1QAT4)
  5-enolpyruvoyl-6-hydroxy-2-succinyl-cyclohex-3-ene-1-carboxylate = (1R,6R)-6-hydroxy-2-succinyl-cyclohexa-2,4-diene-1-carboxylate + pyruvate [RHEA:25597]
Step 4 of 7: o-succinylbenzoate synthase (EC 4.2.1.113). Genes: menC (COO59_09055, A0A2K1QAR4)
  (1R,6R)-6-hydroxy-2-succinyl-cyclohexa-2,4-diene-1-carboxylate = 2-succinylbenzoate + H2O [RHEA:10196]
Step 6 of 7: 1,4-dihydroxy-2-naphthoyl-CoA synthase (EC 4.1.3.36). Genes: menB (COO59_09060, A0A2K1QAR8)
  2-succinylbenzoyl-CoA + H(+) = 1,4-dihydroxy-2-naphthoyl-CoA + H2O [RHEA:26562]
